Phospholipid metabolism in Puniceibacterium sediminis

Class: Lipid metabolism. Proteins placed by automatic annotation (unreviewed entries).

Member: acyl phosphate:glycerol-3-phosphate acyltransferase (EC 2.3.1.275). Genes: plsY (SAMN06265370_10694, A0A238WKI2)
  an acyl phosphate + sn-glycerol 3-phosphate = a 1-acyl-sn-glycero-3-phosphate + phosphate [RHEA:34075]
Member: phosphate acyltransferase (EC 2.3.1.274). Genes: plsX (SAMN06265370_111138, A0A238XKU0)
  a fatty acyl-[ACP] + phosphate = an acyl phosphate + holo-[ACP] [RHEA:42292]
